One subsystem of EMBL GEMs Ignavigranum ruoffiae DSM 15695, a genome-scale metabolic model of Ignavigranum ruoffiae DSM 15695: 5 reactions and 4 genes.
The model file names no subsystems; reactions are grouped by the subsystem or pathway that their identifiers have in BiGG, VMH, KEGG or MetaCyc, so a group may be only a fragment of its pathway.

1. DCMP deaminase, EC 3.5.4.12
   DCMP + H+ + H2O <-> DUMP + Ammonium  (cytosol)
   Genes: WP_092570287.1

2. Pyrimidine-nucleoside phosphorylase (cytosine), EC 2.4.2.2
   Cytosine + Alpha-D-Ribose 1-phosphate -> Cytidine + Phosphate  (cytosol)
   Genes: WP_092572687.1

3. ITP:cytidine 5'-phosphotransferase, EC 2.7.1.48
   Cytidine + ITP -> CMP + H+ + IDP  (cytosol)
   Genes: WP_092569557.1

4. Pyruvate kinase(5), EC 2.7.1.40
   H+ + IDP + Phosphoenolpyruvate -> ITP + Pyruvate  (cytosol)
   Genes: WP_092569945.1

5. Uridine kinase (ITP:Uridine), EC 2.7.1.48
   ITP + Uridine -> H+ + IDP + UMP  (cytosol)
   Genes: WP_092569557.1

Genes: WP_092570287.1, WP_092569557.1, WP_092569945.1, WP_092572687.1

Subsystem: Pyrimidine metabolism